Heme A biosynthesis in Roseovarius albus

Class: Porphyrin-containing compound metabolism. Proteins placed by automatic annotation (unreviewed entries).

Sub-pathway: heme A from heme O
Step 1 of 1: heme a synthase (EC 1.17.99.9). Genes: ctaA (ROA7450_01583, A0A1X6YYB2)
  Fe(II)-heme o + 2 A + H2O = Fe(II)-heme a + 2 AH2 [RHEA:63388]
